One subsystem of EMBL GEMs Erwinia toletana DAPP PG 735, a genome-scale metabolic model of Erwinia toletana DAPP PG 735: 219 reactions and 25 genes (part 2 of 2).
The model file names no subsystems; reactions are grouped by the subsystem or pathway that their identifiers have in BiGG, VMH, KEGG or MetaCyc, so a group may be only a fragment of its pathway.

115. Lysophospholipase L2 (2-acylglycerophosphotidate, n-C16:1)
   2-hexadec-9-enoyl-sn-glycerol 3-phosphate + H2O => Glycerol 3-phosphate + 2 H+ + Hexadecenoate (n-C16:1)  (cytosol)
   Genes: WP_017800670.1

116. Lysophospholipase L2 (2-acylglycerophosphotidate, n-C18:0), EC 3.1.1.5
   2-octadecanoyl-sn-glycerol 3-phosphate + H2O => Glycerol 3-phosphate + 2 H+ + Octadecanoate (n-C18:0)  (cytosol)
   Genes: WP_017800670.1

117. Lysophospholipase L2 (2-acylglycerophosphotidate, n-C18:1)
   2-octadec-11-enoyl-sn-glycerol 3-phosphate + H2O => Glycerol 3-phosphate + 2 H+ + Octadecenoate (n-C18:1)  (cytosol)
   Genes: WP_017800670.1

118. Lysophospholipase L2 (2-acylglycerophosphoethanolamine, n-C12:0)
   2-Acyl-sn-glycero-3-phosphoethanolamine (n-C12:0) + H2O => Dodecanoate (n-C12:0) + Sn-Glycero-3-phosphoethanolamine + H+  (cytosol)
   Genes: WP_017800670.1

119. Glycerophosphodiester phosphodiesterase (Glycerophosphoethanolamine), EC 3.1.4.46
   Sn-Glycero-3-phosphoethanolamine + H2O => Ethanolamine + Glycerol 3-phosphate + H+  (cytosol)
   Genes: WP_017802951.1

120. Lysophospholipase L2 (2-acylglycerophosphoethanolamine, n-C14:0)
   2-Acyl-sn-glycero-3-phosphoethanolamine (n-C14:0) + H2O => Sn-Glycero-3-phosphoethanolamine + H+ + Tetradecanoate (n-C14:0)  (cytosol)
   Genes: WP_017800670.1

121. Lysophospholipase L2 (2-acylglycerophosphoethanolamine, n-C14:1)
   2-Acyl-sn-glycero-3-phosphoethanolamine (n-C14:1) + H2O => Sn-Glycero-3-phosphoethanolamine + H+ + Tetradecenoate (n-C14:1)  (cytosol)
   Genes: WP_017800670.1

122. Lysophospholipase L2 (2-acylglycerophosphoethanolamine, n-C16:0), EC 3.1.1.5
   2-Acyl-sn-glycero-3-phosphoethanolamine (n-C16:0) + H2O => Sn-Glycero-3-phosphoethanolamine + H+ + Hexadecanoate (n-C16:0)  (cytosol)
   Genes: WP_017800670.1

123. Lysophospholipase L2 (2-acylglycerophosphoethanolamine, n-C16:1)
   2-Acyl-sn-glycero-3-phosphoethanolamine (n-C16:1) + H2O => Sn-Glycero-3-phosphoethanolamine + H+ + Hexadecenoate (n-C16:1)  (cytosol)
   Genes: WP_017800670.1

124. Lysophospholipase L2 (2-acylglycerophosphoethanolamine, n-C18:0), EC 3.1.1.5
   2-Acyl-sn-glycero-3-phosphoethanolamine (n-C18:0) + H2O => Sn-Glycero-3-phosphoethanolamine + H+ + Octadecanoate (n-C18:0)  (cytosol)
   Genes: WP_017800670.1

125. Lysophospholipase L2 (2-acylglycerophosphoethanolamine, n-C18:1)
   2-Acyl-sn-glycero-3-phosphoethanolamine (n-C18:1) + H2O => Sn-Glycero-3-phosphoethanolamine + H+ + Octadecenoate (n-C18:1)  (cytosol)
   Genes: WP_017800670.1

126. Lysophospholipase L2 (2-acylglycerophosphoglycerol, n-C12:0)
   2-Acyl-sn-glycero-3-phosphoglycerol (n-C12:0) + H2O => Dodecanoate (n-C12:0) + Glycerophosphoglycerol + H+  (cytosol)
   Genes: WP_017800670.1

127. Glycerophosphodiester phosphodiesterase (Glycerophosphoglycerol), EC 3.1.4.46
   Glycerophosphoglycerol + H2O => Glycerol + Glycerol 3-phosphate + H+  (cytosol)
   Genes: WP_017802951.1

128. Lysophospholipase L2 (2-acylglycerophosphoglycerol, n-C14:0)
   2-Acyl-sn-glycero-3-phosphoglycerol (n-C14:0) + H2O => Glycerophosphoglycerol + H+ + Tetradecanoate (n-C14:0)  (cytosol)
   Genes: WP_017800670.1

129. Lysophospholipase L2 (2-acylglycerophosphoglycerol, n-C14:1)
   2-Acyl-sn-glycero-3-phosphoglycerol (n-C14:1) + H2O => Glycerophosphoglycerol + H+ + Tetradecenoate (n-C14:1)  (cytosol)
   Genes: WP_017800670.1

130. Lysophospholipase L2 (2-acylglycerophosphoglycerol, n-C16:0)
   2-Acyl-sn-glycero-3-phosphoglycerol (n-C16:0) + H2O => Glycerophosphoglycerol + H+ + Hexadecanoate (n-C16:0)  (cytosol)
   Genes: WP_017800670.1

131. Lysophospholipase L2 (2-acylglycerophosphoglycerol, n-C16:1)
   2-Acyl-sn-glycero-3-phosphoglycerol (n-C16:1) + H2O => Glycerophosphoglycerol + H+ + Hexadecenoate (n-C16:1)  (cytosol)
   Genes: WP_017800670.1

132. Lysophospholipase L2 (2-acylglycerophosphoglycerol, n-C18:0)
   2-Acyl-sn-glycero-3-phosphoglycerol (n-C18:0) + H2O => Glycerophosphoglycerol + H+ + Octadecanoate (n-C18:0)  (cytosol)
   Genes: WP_017800670.1

133. Lysophospholipase L2 (2-acylglycerophosphoglycerol, n-C18:1)
   2-Acyl-sn-glycero-3-phosphoglycerol (n-C18:1) + H2O => Glycerophosphoglycerol + H+ + Octadecenoate (n-C18:1)  (cytosol)
   Genes: WP_017800670.1

134. Phosphatidylglycerol phosphate phosphatase (periplasm, n-C14:0), EC 3.1.3.27
   H2O + Phosphatidylglycerophosphate (didodecanoyl, n-C12:0) => Phosphatidylglycerol (didodecanoyl, n-C12:0) + Phosphate  (periplasm)
   Genes: WP_017799906.1 or WP_026111668.1

135. Cardiolipin synthase (periplasmic, n-C12:0)
   2 Phosphatidylglycerol (didodecanoyl, n-C12:0) <=> Cardiolipin (tetradodecanoyl, n-C12:0) + Glycerol  (periplasm)
   Genes: WP_017799086.1 or WP_017799867.1 or WP_017801829.1

136. Cardiolipin hydrolase (periplasm, n-C12:0)
   Cardiolipin (tetradodecanoyl, n-C12:0) + H2O => H+ + 1,2-didodecanoyl-sn-glycerol 3-phosphate + Phosphatidylglycerol (didodecanoyl, n-C12:0)  (periplasm)

137. Phospholipase A1 (phosphatidate, n-C12:0) (periplasm), EC 3.1.1.32
   H2O + 1,2-didodecanoyl-sn-glycerol 3-phosphate => 2-dodecanoyl-sn-glycerol 3-phosphate + Dodecanoate (n-C12:0)  (periplasm)
   Genes: WP_017800665.1

138. Phospholipase A2 (phosphatidate, n-C12:0) (periplasm), EC 3.1.1.4
   H2O + 1,2-didodecanoyl-sn-glycerol 3-phosphate => 1-dodecanoyl-sn-glycerol 3-phosphate + Dodecanoate (n-C12:0) + H+  (periplasm)
   Genes: WP_017800665.1

139. Lysophospholipase L1 (2-acylglycerophosphotidate, n-C12:0) (periplasm), EC 3.1.1.5
   1-dodecanoyl-sn-glycerol 3-phosphate + H2O => Dodecanoate (n-C12:0) + Glycerol 3-phosphate + H+  (periplasm)
   Genes: WP_083865607.1

140. Phospholipase A1 (phosphatidylglycerol, n-C12:0) (periplasm)
   H2O + Phosphatidylglycerol (didodecanoyl, n-C12:0) => 2-Acyl-sn-glycero-3-phosphoglycerol (n-C12:0) + Dodecanoate (n-C12:0) + H+  (periplasm)
   Genes: WP_017800665.1

141. Phospholipase A2 (phosphatidylglycerol, n-C12:0) (periplasm)
   H2O + Phosphatidylglycerol (didodecanoyl, n-C12:0) => 1-Acyl-sn-glycero-3-phosphoglycerol (n-C12:0) + Dodecanoate (n-C12:0) + H+  (periplasm)
   Genes: WP_017800665.1

142. Lysophospholipase L1 (2-acylglycerophosphoglycerol, n-C12:0) (periplasm)
   1-Acyl-sn-glycero-3-phosphoglycerol (n-C12:0) + H2O => Dodecanoate (n-C12:0) + Glycerophosphoglycerol + H+  (periplasm)
   Genes: WP_083865607.1

143. Cardiolipin synthase (periplasmic, n-C14:0)
   2 Phosphatidylglycerol (ditetradecanoyl, n-C14:0) <=> Cardiolipin (tetratetradecanoyl, n-C14:0) + Glycerol  (periplasm)
   Genes: WP_017799086.1 or WP_017799867.1 or WP_017801829.1

144. Cardiolipin hydrolase (periplasm, n-C14:0)
   Cardiolipin (tetratetradecanoyl, n-C14:0) + H2O => H+ + 1,2-ditetradecanoyl-sn-glycerol 3-phosphate + Phosphatidylglycerol (ditetradecanoyl, n-C14:0)  (periplasm)

145. Phospholipase A1 (phosphatidate, n-C14:0) (periplasm), EC 3.1.1.32
   H2O + 1,2-ditetradecanoyl-sn-glycerol 3-phosphate => 2-tetradecanoyl-sn-glycerol 3-phosphate + Tetradecanoate (n-C14:0)  (periplasm)
   Genes: WP_017800665.1

146. Phospholipase A2 (phosphatidate, n-C14:0) (periplasm), EC 3.1.1.4
   H2O + 1,2-ditetradecanoyl-sn-glycerol 3-phosphate => 1-tetradecanoyl-sn-glycerol 3-phosphate + H+ + Tetradecanoate (n-C14:0)  (periplasm)
   Genes: WP_017800665.1

147. Lysophospholipase L1 (2-acylglycerophosphotidate, n-C14:0) (periplasm), EC 3.1.1.5
   1-tetradecanoyl-sn-glycerol 3-phosphate + H2O => Glycerol 3-phosphate + H+ + Tetradecanoate (n-C14:0)  (periplasm)
   Genes: WP_083865607.1

148. Phospholipase A1 (phosphatidylglycerol, n-C14:0) (periplasm)
   H2O + Phosphatidylglycerol (ditetradecanoyl, n-C14:0) => 2-Acyl-sn-glycero-3-phosphoglycerol (n-C14:0) + H+ + Tetradecanoate (n-C14:0)  (periplasm)
   Genes: WP_017800665.1

149. Phospholipase A2 (phosphatidylglycerol, n-C14:0) (periplasm)
   H2O + Phosphatidylglycerol (ditetradecanoyl, n-C14:0) => 1-Acyl-sn-glycero-3-phosphoglycerol (n-C14:0) + H+ + Tetradecanoate (n-C14:0)  (periplasm)
   Genes: WP_017800665.1

150. Lysophospholipase L1 (2-acylglycerophosphoglycerol, n-C14:0) (periplasm)
   1-Acyl-sn-glycero-3-phosphoglycerol (n-C14:0) + H2O => Glycerophosphoglycerol + H+ + Tetradecanoate (n-C14:0)  (periplasm)
   Genes: WP_083865607.1

151. Cardiolipin synthase (periplasmic, n-C14:1)
   2 Phosphatidylglycerol (ditetradec-7-enoyl, n-C14:1) <=> Cardiolipin (tetratetradec-7-enoyl, n-C14:1) + Glycerol  (periplasm)
   Genes: WP_017799086.1 or WP_017799867.1 or WP_017801829.1

152. Cardiolipin hydrolase (periplasm, n-C14:1)
   Cardiolipin (tetratetradec-7-enoyl, n-C14:1) + H2O => H+ + 1,2-ditetradec-7-enoyl-sn-glycerol 3-phosphate + Phosphatidylglycerol (ditetradec-7-enoyl, n-C14:1)  (periplasm)

153. Phospholipase A1 (phosphatidate, n-C14:1) (periplasm), EC 3.1.1.32
   H2O + 1,2-ditetradec-7-enoyl-sn-glycerol 3-phosphate => 2-tetradec-7-enoyl-sn-glycerol 3-phosphate + Tetradecenoate (n-C14:1)  (periplasm)
   Genes: WP_017800665.1

154. Phospholipase A2 (phosphatidate, n-C14:1) (periplasm), EC 3.1.1.4
   H2O + 1,2-ditetradec-7-enoyl-sn-glycerol 3-phosphate => 1-tetradec-7-enoyl-sn-glycerol 3-phosphate + H+ + Tetradecenoate (n-C14:1)  (periplasm)
   Genes: WP_017800665.1

155. Lysophospholipase L1 (2-acylglycerophosphotidate, n-C14:1) (periplasm), EC 3.1.1.5
   1-tetradec-7-enoyl-sn-glycerol 3-phosphate + H2O => Glycerol 3-phosphate + H+ + Tetradecenoate (n-C14:1)  (periplasm)
   Genes: WP_083865607.1

156. Phospholipase A1 (phosphatidylglycerol, n-C14:1) (periplasm)
   H2O + Phosphatidylglycerol (ditetradec-7-enoyl, n-C14:1) => 2-Acyl-sn-glycero-3-phosphoglycerol (n-C14:1) + H+ + Tetradecenoate (n-C14:1)  (periplasm)
   Genes: WP_017800665.1

157. Phospholipase A2 (phosphatidylglycerol, n-C14:1) (periplasm)
   H2O + Phosphatidylglycerol (ditetradec-7-enoyl, n-C14:1) => 1-Acyl-sn-glycero-3-phosphoglycerol (n-C14:1) + H+ + Tetradecenoate (n-C14:1)  (periplasm)
   Genes: WP_017800665.1

158. Lysophospholipase L1 (2-acylglycerophosphoglycerol, n-C14:1) (periplasm)
   1-Acyl-sn-glycero-3-phosphoglycerol (n-C14:1) + H2O => Glycerophosphoglycerol + H+ + Tetradecenoate (n-C14:1)  (periplasm)
   Genes: WP_083865607.1

159. Cardiolipin synthase (periplasmic, n-C16:0)
   2 Phosphatidylglycerol (dihexadecanoyl, n-C16:0) <=> Cardiolipin (tetrahexadecanoyl, n-C16:0) + Glycerol  (periplasm)
   Genes: WP_017799086.1 or WP_017799867.1 or WP_017801829.1

160. Cardiolipin hydrolase (periplasm, n-C16:0)
   Cardiolipin (tetrahexadecanoyl, n-C16:0) + H2O => H+ + 1,2-dihexadecanoyl-sn-glycerol 3-phosphate + Phosphatidylglycerol (dihexadecanoyl, n-C16:0)  (periplasm)

161. Phospholipase A1 (phosphatidate, n-C16:0) (periplasm), EC 3.1.1.32
   H2O + 1,2-dihexadecanoyl-sn-glycerol 3-phosphate => 2-hexadecanoyl-sn-glycerol 3-phosphate + Hexadecanoate (n-C16:0)  (periplasm)
   Genes: WP_017800665.1

162. Phospholipase A2 (phosphatidate, n-C16:0) (periplasm), EC 3.1.1.4
   H2O + 1,2-dihexadecanoyl-sn-glycerol 3-phosphate => 1-hexadecanoyl-sn-glycerol 3-phosphate + H+ + Hexadecanoate (n-C16:0)  (periplasm)
   Genes: WP_017800665.1

163. Lysophospholipase L1 (2-acylglycerophosphotidate, n-C16:0) (periplasm), EC 3.1.1.5
   1-hexadecanoyl-sn-glycerol 3-phosphate + H2O => Glycerol 3-phosphate + H+ + Hexadecanoate (n-C16:0)  (periplasm)
   Genes: WP_083865607.1

164. Phospholipase A1 (phosphatidylglycerol, n-C16:0) (periplasm)
   H2O + Phosphatidylglycerol (dihexadecanoyl, n-C16:0) => 2-Acyl-sn-glycero-3-phosphoglycerol (n-C16:0) + H+ + Hexadecanoate (n-C16:0)  (periplasm)
   Genes: WP_017800665.1

165. Phospholipase A2 (phosphatidylglycerol, n-C16:0) (periplasm)
   H2O + Phosphatidylglycerol (dihexadecanoyl, n-C16:0) => 1-Acyl-sn-glycero-3-phosphoglycerol (n-C16:0) + H+ + Hexadecanoate (n-C16:0)  (periplasm)
   Genes: WP_017800665.1

166. Lysophospholipase L1 (2-acylglycerophosphoglycerol, n-C16:0) (periplasm)
   1-Acyl-sn-glycero-3-phosphoglycerol (n-C16:0) + H2O => Glycerophosphoglycerol + H+ + Hexadecanoate (n-C16:0)  (periplasm)
   Genes: WP_083865607.1

167. Cardiolipin synthase (periplasmic, n-C16:1)
   2 Phosphatidylglycerol (dihexadec-9-enoyl, n-C16:1) <=> Cardiolipin (tetrahexadec-9-enoyl, n-C16:1) + Glycerol  (periplasm)
   Genes: WP_017799086.1 or WP_017799867.1 or WP_017801829.1

168. Cardiolipin hydrolase (periplasm, n-C16:1)
   Cardiolipin (tetrahexadec-9-enoyl, n-C16:1) + H2O => H+ + 1,2-dihexadec-9-enoyl-sn-glycerol 3-phosphate + Phosphatidylglycerol (dihexadec-9-enoyl, n-C16:1)  (periplasm)

169. Phosphatidate phosphatase (periplasmic, n-C16:1)
   H2O + 1,2-dihexadec-9-enoyl-sn-glycerol 3-phosphate => 1,2-Diacyl-sn-glycerol (dihexadec-9-enoyl, n-C16:1) + Phosphate  (periplasm)
   Genes: WP_017799906.1

170. Phospholipase A1 (phosphatidate, n-C16:1) (periplasm)
   H2O + 1,2-dihexadec-9-enoyl-sn-glycerol 3-phosphate => 2-hexadec-9-enoyl-sn-glycerol 3-phosphate + Hexadecenoate (n-C16:1)  (periplasm)
   Genes: WP_017800665.1

171. Phospholipase A2 (phosphatidate, n-C16:1) (periplasm)
   H2O + 1,2-dihexadec-9-enoyl-sn-glycerol 3-phosphate => 1-hexadec-9-enoyl-sn-glycerol 3-phosphate + H+ + Hexadecenoate (n-C16:1)  (periplasm)
   Genes: WP_017800665.1

172. Lysophospholipase L1 (2-acylglycerophosphotidate, n-C16:1) (periplasm)
   1-hexadec-9-enoyl-sn-glycerol 3-phosphate + H2O => Glycerol 3-phosphate + H+ + Hexadecenoate (n-C16:1)  (periplasm)
   Genes: WP_083865607.1

173. Phospholipase A1 (phosphatidylglycerol, n-C16:1) (periplasm)
   H2O + Phosphatidylglycerol (dihexadec-9-enoyl, n-C16:1) => 2-Acyl-sn-glycero-3-phosphoglycerol (n-C16:1) + H+ + Hexadecenoate (n-C16:1)  (periplasm)
   Genes: WP_017800665.1

174. Phospholipase A2 (phosphatidylglycerol, n-C16:1) (periplasm)
   H2O + Phosphatidylglycerol (dihexadec-9-enoyl, n-C16:1) => 1-Acyl-sn-glycero-3-phosphoglycerol (n-C16:1) + H+ + Hexadecenoate (n-C16:1)  (periplasm)
   Genes: WP_017800665.1

175. Lysophospholipase L1 (2-acylglycerophosphoglycerol, n-C16:1) (periplasm)
   1-Acyl-sn-glycero-3-phosphoglycerol (n-C16:1) + H2O => Glycerophosphoglycerol + H+ + Hexadecenoate (n-C16:1)  (periplasm)
   Genes: WP_083865607.1

176. Cardiolipin synthase (periplasmic, n-C18:0)
   2 Phosphatidylglycerol (dioctadecanoyl, n-C18:0) <=> Cardiolipin (tetraoctadecanoyl, n-C18:0) + Glycerol  (periplasm)
   Genes: WP_017799086.1 or WP_017799867.1 or WP_017801829.1

177. Cardiolipin hydrolase (periplasm, n-C18:0)
   Cardiolipin (tetraoctadecanoyl, n-C18:0) + H2O => H+ + 1,2-dioctadecanoyl-sn-glycerol 3-phosphate + Phosphatidylglycerol (dioctadecanoyl, n-C18:0)  (periplasm)

178. Phospholipase A1 (phosphatidate, n-C18:0) (periplasm), EC 3.1.1.32
   H2O + 1,2-dioctadecanoyl-sn-glycerol 3-phosphate => 2-octadecanoyl-sn-glycerol 3-phosphate + Octadecanoate (n-C18:0)  (periplasm)
   Genes: WP_017800665.1

179. Phospholipase A2 (phosphatidate, n-C18:0) (periplasm), EC 3.1.1.4
   H2O + 1,2-dioctadecanoyl-sn-glycerol 3-phosphate => 1-octadecanoyl-sn-glycerol 3-phosphate + H+ + Octadecanoate (n-C18:0)  (periplasm)
   Genes: WP_017800665.1

180. Lysophospholipase L1 (2-acylglycerophosphotidate, n-C18:0) (periplasm), EC 3.1.1.5
   1-octadecanoyl-sn-glycerol 3-phosphate + H2O => Glycerol 3-phosphate + H+ + Octadecanoate (n-C18:0)  (periplasm)
   Genes: WP_083865607.1

181. Phospholipase A1 (phosphatidylglycerol, n-C18:0) (periplasm)
   H2O + Phosphatidylglycerol (dioctadecanoyl, n-C18:0) => 2-Acyl-sn-glycero-3-phosphoglycerol (n-C18:0) + H+ + Octadecanoate (n-C18:0)  (periplasm)
   Genes: WP_017800665.1

182. Phospholipase A2 (phosphatidylglycerol, n-C18:0) (periplasm)
   H2O + Phosphatidylglycerol (dioctadecanoyl, n-C18:0) => 1-Acyl-sn-glycero-3-phosphoglycerol (n-C18:0) + H+ + Octadecanoate (n-C18:0)  (periplasm)
   Genes: WP_017800665.1

183. Lysophospholipase L1 (2-acylglycerophosphoglycerol, n-C18:0) (periplasm)
   1-Acyl-sn-glycero-3-phosphoglycerol (n-C18:0) + H2O => Glycerophosphoglycerol + H+ + Octadecanoate (n-C18:0)  (periplasm)
   Genes: WP_083865607.1

184. Cardiolipin synthase (periplasmic, n-C18:1)
   2 Phosphatidylglycerol (dioctadec-11-enoyl, n-C18:1) <=> Cardiolipin (tetraoctadec-11-enoyl, n-C18:1) + Glycerol  (periplasm)
   Genes: WP_017799086.1 or WP_017799867.1 or WP_017801829.1

185. Cardiolipin hydrolase (periplasm, n-C18:1)
   Cardiolipin (tetraoctadec-11-enoyl, n-C18:1) + H2O => H+ + 1,2-dioctadec-11-enoyl-sn-glycerol 3-phosphate + Phosphatidylglycerol (dioctadec-11-enoyl, n-C18:1)  (periplasm)

186. Phosphatidate phosphatase (periplasmic, n-C18:1)
   H2O + 1,2-dioctadec-11-enoyl-sn-glycerol 3-phosphate => 1,2-Diacyl-sn-glycerol (dioctadec-11-enoyl, n-C18:1) + Phosphate  (periplasm)
   Genes: WP_017799906.1

187. Phospholipase A1 (phosphatidate, n-C18:1) (periplasm)
   H2O + 1,2-dioctadec-11-enoyl-sn-glycerol 3-phosphate => 2-octadec-11-enoyl-sn-glycerol 3-phosphate + Octadecenoate (n-C18:1)  (periplasm)
   Genes: WP_017800665.1

188. Phospholipase A2 (phosphatidate, n-C18:1) (periplasm)
   H2O + 1,2-dioctadec-11-enoyl-sn-glycerol 3-phosphate => 1-octadec-11-enoyl-sn-glycerol 3-phosphate + H+ + Octadecenoate (n-C18:1)  (periplasm)
   Genes: WP_017800665.1

189. Lysophospholipase L1 (2-acylglycerophosphotidate, n-C18:1) (periplasm)
   1-octadec-11-enoyl-sn-glycerol 3-phosphate + H2O => Glycerol 3-phosphate + H+ + Octadecenoate (n-C18:1)  (periplasm)
   Genes: WP_083865607.1

190. Phospholipase A1 (phosphatidylglycerol, n-C18:1) (periplasm)
   H2O + Phosphatidylglycerol (dioctadec-11-enoyl, n-C18:1) => 2-Acyl-sn-glycero-3-phosphoglycerol (n-C18:1) + H+ + Octadecenoate (n-C18:1)  (periplasm)
   Genes: WP_017800665.1

191. Phospholipase A2 (phosphatidylglycerol, n-C18:1) (periplasm)
   H2O + Phosphatidylglycerol (dioctadec-11-enoyl, n-C18:1) => 1-Acyl-sn-glycero-3-phosphoglycerol (n-C18:1) + H+ + Octadecenoate (n-C18:1)  (periplasm)
   Genes: WP_017800665.1

192. Lysophospholipase L1 (2-acylglycerophosphoglycerol, n-C18:1) (periplasm)
   1-Acyl-sn-glycero-3-phosphoglycerol (n-C18:1) + H2O => Glycerophosphoglycerol + H+ + Octadecenoate (n-C18:1)  (periplasm)
   Genes: WP_083865607.1

193. Phosphatidylglycerol phosphate phosphatase (periplasm, n-C14:0)
   H2O + Phosphatidylglycerophosphate (ditetradecanoyl, n-C14:0) => Phosphatidylglycerol (ditetradecanoyl, n-C14:0) + Phosphate  (periplasm)
   Genes: WP_017799906.1 or WP_026111668.1

194. Phosphatidylglycerol phosphate phosphatase (periplasm, n-C14:1)
   H2O + Phosphatidylglycerophosphate (ditetradec-7-enoyl, n-C14:1) => Phosphatidylglycerol (ditetradec-7-enoyl, n-C14:1) + Phosphate  (periplasm)
   Genes: WP_017799906.1 or WP_026111668.1

195. Phosphatidylglycerol phosphate phosphatase (periplasm, n-C16:0), EC 3.1.3.27
   H2O + Phosphatidylglycerophosphate (dihexadecanoyl, n-C16:0) => Phosphatidylglycerol (dihexadecanoyl, n-C16:0) + Phosphate  (periplasm)
   Genes: WP_017799906.1 or WP_026111668.1

196. Phosphatidylglycerol phosphate phosphatase (periplasm, n-C16:1), EC 3.1.3.27
   H2O + Phosphatidylglycerophosphate (dihexadec-9-enoyl, n-C16:1) => Phosphatidylglycerol (dihexadec-9-enoyl, n-C16:1) + Phosphate  (periplasm)
   Genes: WP_017799906.1 or WP_026111668.1

197. Phosphatidylglycerol phosphate phosphatase (periplasm, n-C18:0), EC 3.1.3.27
   H2O + Phosphatidylglycerophosphate (dioctadecanoyl, n-C18:0) => Phosphatidylglycerol (dioctadecanoyl, n-C18:0) + Phosphate  (periplasm)
   Genes: WP_017799906.1 or WP_026111668.1

198. Phosphatidylglycerol phosphate phosphatase (periplasm, n-C18:1), EC 3.1.3.27
   H2O + Phosphatidylglycerophosphate (dioctadec-11-enoyl, n-C18:1) => Phosphatidylglycerol (dioctadec-11-enoyl, n-C18:1) + Phosphate  (periplasm)
   Genes: WP_017799906.1 or WP_026111668.1

199. Phospholipase A1 (phosphatidylethanolamine, n-C12:0) (periplasm)
   H2O + Phosphatidylethanolamine (didodecanoyl, n-C12:0) => 2-Acyl-sn-glycero-3-phosphoethanolamine (n-C12:0) + Dodecanoate (n-C12:0) + H+  (periplasm)
   Genes: WP_017800665.1

200. Phospholipase A1 (phosphatidylethanolamine, n-C14:0) (periplasm)
   H2O + Phosphatidylethanolamine (ditetradecanoyl, n-C14:0) => 2-Acyl-sn-glycero-3-phosphoethanolamine (n-C14:0) + H+ + Tetradecanoate (n-C14:0)  (periplasm)
   Genes: WP_017800665.1

201. Phospholipase A1 (phosphatidylethanolamine, n-C14:1) (periplasm)
   H2O + Phosphatidylethanolamine (ditetradec-7-enoyl, n-C14:1) => 2-Acyl-sn-glycero-3-phosphoethanolamine (n-C14:1) + H+ + Tetradecenoate (n-C14:1)  (periplasm)
   Genes: WP_017800665.1

202. Phospholipase A1 (phosphatidylethanolamine, n-C16:0) (periplasm), EC 3.1.1.32
   H2O + Phosphatidylethanolamine (dihexadecanoyl, n-C16:0) => 2-Acyl-sn-glycero-3-phosphoethanolamine (n-C16:0) + H+ + Hexadecanoate (n-C16:0)  (periplasm)
   Genes: WP_017800665.1

203. Phospholipase A1 (phosphatidylethanolamine, n-C16:1) (periplasm)
   H2O + Phosphatidylethanolamine (dihexadec-9enoyl, n-C16:1) => 2-Acyl-sn-glycero-3-phosphoethanolamine (n-C16:1) + H+ + Hexadecenoate (n-C16:1)  (periplasm)
   Genes: WP_017800665.1

204. Phospholipase A1 (phosphatidylethanolamine, n-C18:0) (periplasm), EC 3.1.1.32
   H2O + Phosphatidylethanolamine (dioctadecanoyl, n-C18:0) => 2-Acyl-sn-glycero-3-phosphoethanolamine (n-C18:0) + H+ + Octadecanoate (n-C18:0)  (periplasm)
   Genes: WP_017800665.1

205. Phospholipase A1 (phosphatidylethanolamine, n-C18:1) (periplasm)
   H2O + Phosphatidylethanolamine (dioctadec-11-enoyl, n-C18:1) => 2-Acyl-sn-glycero-3-phosphoethanolamine (n-C18:1) + H+ + Octadecenoate (n-C18:1)  (periplasm)
   Genes: WP_017800665.1

206. Phospholipase A2 (phosphatidylethanolamine, n-C12:0) (periplasm)
   H2O + Phosphatidylethanolamine (didodecanoyl, n-C12:0) => 1-Acyl-sn-glycero-3-phosphoethanolamine (n-C12:0) + Dodecanoate (n-C12:0) + H+  (periplasm)
   Genes: WP_017800665.1

207. Lysophospholipase L1 (2-acylglycerophosphoethanolamine, n-C12:0) (periplasm)
   1-Acyl-sn-glycero-3-phosphoethanolamine (n-C12:0) + H2O => Dodecanoate (n-C12:0) + Sn-Glycero-3-phosphoethanolamine + H+  (periplasm)
   Genes: WP_083865607.1

208. Phospholipase A2 (phosphatidylethanolamine, n-C14:0) (periplasm)
   H2O + Phosphatidylethanolamine (ditetradecanoyl, n-C14:0) => 1-Acyl-sn-glycero-3-phosphoethanolamine (n-C14:0) + H+ + Tetradecanoate (n-C14:0)  (periplasm)
   Genes: WP_017800665.1

209. Lysophospholipase L1 (2-acylglycerophosphoethanolamine, n-C14:0) (periplasm)
   1-Acyl-sn-glycero-3-phosphoethanolamine (n-C14:0) + H2O => Sn-Glycero-3-phosphoethanolamine + H+ + Tetradecanoate (n-C14:0)  (periplasm)
   Genes: WP_083865607.1

210. Phospholipase A2 (phosphatidylethanolamine, n-C14:1) (periplasm)
   H2O + Phosphatidylethanolamine (ditetradec-7-enoyl, n-C14:1) => 1-Acyl-sn-glycero-3-phosphoethanolamine (n-C14:1) + H+ + Tetradecenoate (n-C14:1)  (periplasm)
   Genes: WP_017800665.1

211. Lysophospholipase L1 (2-acylglycerophosphoethanolamine, n-C14:1) (periplasm)
   1-Acyl-sn-glycero-3-phosphoethanolamine (n-C14:1) + H2O => Sn-Glycero-3-phosphoethanolamine + H+ + Tetradecenoate (n-C14:1)  (periplasm)
   Genes: WP_083865607.1

212. Phospholipase A2 (phosphatidylethanolamine, n-C16:0) (periplasm)
   H2O + Phosphatidylethanolamine (dihexadecanoyl, n-C16:0) => 1-Acyl-sn-glycero-3-phosphoethanolamine (n-C16:0) + H+ + Hexadecanoate (n-C16:0)  (periplasm)
   Genes: WP_017800665.1

213. Lysophospholipase L1 (2-acylglycerophosphoethanolamine, n-C16:0) (periplasm)
   1-Acyl-sn-glycero-3-phosphoethanolamine (n-C16:0) + H2O => Sn-Glycero-3-phosphoethanolamine + H+ + Hexadecanoate (n-C16:0)  (periplasm)
   Genes: WP_083865607.1

214. Phospholipase A2 (phosphatidylethanolamine, n-C16:1) (periplasm)
   H2O + Phosphatidylethanolamine (dihexadec-9enoyl, n-C16:1) => 1-Acyl-sn-glycero-3-phosphoethanolamine (n-C16:1) + H+ + Hexadecenoate (n-C16:1)  (periplasm)
   Genes: WP_017800665.1

215. Lysophospholipase L1 (2-acylglycerophosphoethanolamine, n-C16:1) (periplasm)
   1-Acyl-sn-glycero-3-phosphoethanolamine (n-C16:1) + H2O => Sn-Glycero-3-phosphoethanolamine + H+ + Hexadecenoate (n-C16:1)  (periplasm)
   Genes: WP_083865607.1

216. Phospholipase A2 (phosphatidylethanolamine, n-C18:0) (periplasm)
   H2O + Phosphatidylethanolamine (dioctadecanoyl, n-C18:0) => 1-Acyl-sn-glycero-3-phosphoethanolamine (n-C18:0) + H+ + Octadecanoate (n-C18:0)  (periplasm)
   Genes: WP_017800665.1

217. Lysophospholipase L1 (2-acylglycerophosphoethanolamine, n-C18:0) (periplasm)
   1-Acyl-sn-glycero-3-phosphoethanolamine (n-C18:0) + H2O => Sn-Glycero-3-phosphoethanolamine + H+ + Octadecanoate (n-C18:0)  (periplasm)
   Genes: WP_083865607.1

218. Phospholipase A2 (phosphatidylethanolamine, n-C18:1) (periplasm)
   H2O + Phosphatidylethanolamine (dioctadec-11-enoyl, n-C18:1) => 1-Acyl-sn-glycero-3-phosphoethanolamine (n-C18:1) + H+ + Octadecenoate (n-C18:1)  (periplasm)
   Genes: WP_017800665.1

219. Lysophospholipase L1 (2-acylglycerophosphoethanolamine, n-C18:1) (periplasm)
   1-Acyl-sn-glycero-3-phosphoethanolamine (n-C18:1) + H2O => Sn-Glycero-3-phosphoethanolamine + H+ + Octadecenoate (n-C18:1)  (periplasm)
   Genes: WP_083865607.1

Subsystem: Glycerophospholipid metabolism